nicotine degradation V in Minicystis rosea
Subsystem of Minicystis-rosea (paromita98/RECONSTRUCTION-OF-GENOME-SCALE-METABOLIC-MODEL), a genome-scale metabolic model of Minicystis rosea. It holds 20 reactions.

- UDPglucuronate + Estrone <-> UDP + Estrone glucuronide in the cytosol. UDPglucuronate beta-D-glucuronosyltransferase(acceptor-unspecific) (EC 2.4.1.17), no gene assigned.
- 2 H+ + 2 UDPglucuronate + Bilirubin -> 2 UDP + Bilirubin-bisglucuronoside in the cytosol. UDPglucuronate beta-D-glucuronosyltransferase(acceptor-unspecific) (EC 2.4.1.17), no gene assigned.
- UDPglucuronate + Androsterone <-> UDP + Androsterone glucuronide in the cytosol. UDPglucuronate beta-D-glucuronosyltransferase(acceptor-unspecific) (EC 2.4.1.17), no gene assigned.
- UDPglucuronate + Testosterone <-> UDP + Testosterone glucuronide in the cytosol. 17beta-hydroxysteroid UDP-glucuronosyltransferase (EC 2.4.1.17), no gene assigned.
- H+ + UDPglucuronate + Tretin M -> UDP + Retinoyl glucuronide in the cytosol. rxn02078 (EC 2.4.1.17), no gene assigned.
- UDPglucuronate + Estradiol <-> UDP + Estradiol-17beta 3-glucuronide in the cytosol. UDPglucuronate beta-D-glucuronosyltransferase(acceptor-unspecific) (EC 2.4.1.17), no gene assigned.
- UDPglucuronate + Etiocholan-3alpha-ol-17-one <-> UDP + Etiocholan-3alpha-ol-17-one 3-glucuronide in the cytosol. UDPglucuronate beta-D-glucuronosyltransferase(acceptor-unspecific) (EC 2.4.1.17), no gene assigned.
- UDPglucuronate + 2-Methoxyestrone <-> UDP + 2-Methoxyestrone 3-glucuronide in the cytosol. UDPglucuronate beta-D-glucuronosyltransferase(acceptor-unspecific) (EC 2.4.1.17), no gene assigned.
- UDPglucuronate + 2-Methoxyestradiol-17beta <-> UDP + 2-Methoxy-estradiol-17beta 3-glucuronide in the cytosol. UDPglucuronate beta-D-glucuronosyltransferase(acceptor-unspecific) (EC 2.4.1.17), no gene assigned.
- UDPglucuronate + Estriol <-> UDP + 16-Glucuronide-estriol in the cytosol. UDPglucuronate beta-D-glucuronosyltransferase(acceptor-unspecific) (EC 2.4.1.17), no gene assigned.
- UDPglucuronate + Trichloroethanol <-> UDP + Urochloralic acid in the cytosol. UDP-glucuronate beta-D-glucuronosyltransferase (EC 2.4.1.17), no gene assigned.
- UDPglucuronate + SN-38 <-> UDP + SN-38G in the cytosol. rxn11787 (EC 2.4.1.17), no gene assigned.
- UDPglucuronate + Codeine <-> UDP + Codeine-6-glucuronide in the cytosol. rxn11789 (EC 2.4.1.17), no gene assigned.
- UDPglucuronate + Morphine <-> UDP + Morphine-3-glucuronide in the cytosol. rxn11790 (EC 2.4.1.17), no gene assigned.
- UDPglucuronate + Morphine <-> UDP + Morphine-6-glucuronide in the cytosol. rxn11791 (EC 2.4.1.17), no gene assigned.
- UDPglucuronate + ROH <-> UDP + Glucuronide in the cytosol. UDPglucuronate beta-D-glucuronosyltransferase (acceptor-unspecific) (EC 2.4.1.17), no gene assigned.
- H2O + UDPglucuronate -> UDP + Glucuronate in the cytosol. UDP-glucuronate glucuronohydrolase (EC 2.4.1.17), no gene assigned.
- H2O + UDPglucuronate -> UDP + beta-D-Glucuronic acid in the cytosol. UDP-glucuronate glucuronohydrolase (EC 2.4.1.17), no gene assigned.
- UDPglucuronate + 4-(Methylnitrosamino)-1-(3-pyridyl)-1-butanol <-> UDP + 4-(Methylnitrosamino)-1-(3-pyridyl)-1-butanol glucuronide in the cytosol. R09426 (EC 2.4.1.17), no gene assigned.
- H+ + UDPglucuronate + 4-(Methylnitrosamino)-1-(3-pyridyl)-1-butanol <-> UDP + NNAL-N-glucuronide in the cytosol. R09427 (EC 2.4.1.17), no gene assigned.